Organism: Planococcus rifietoensis. Proteins placed by automatic annotation (unreviewed entries).

Sub-pathway: D-glyceraldehyde 3-phosphate and acetaldehyde from 2-deoxy-alpha-D-ribose 1-phosphate
Step 2 of 2: deoxyribose-phosphate aldolase (EC 4.1.2.4). Genes: deoC (AUC31_02675, A0A0U2Z4V4)
  2-deoxy-D-ribose 5-phosphate = D-glyceraldehyde 3-phosphate + acetaldehyde [RHEA:12821]

Pathway: 2-deoxy-D-ribose 1-phosphate degradation (carbohydrate degradation) in Planococcus rifietoensis.
